Sec pathway in Candidatus Aminicenantes bacterium

Genome GCA_020344415.1 (Other_Bacteria); 7 of 9 orthologous groups present.

- SecA, Preprotein translocase subunit SecA (COG0653): JSV96_06580 (UCC41089.1, 807 aa), JSV96_18915 (UCC39817.1, 868 aa)
- SecE, Preprotein translocase subunit SecE (COG0690): JSV96_08135 (UCC41377.1, 70 aa)
- SecG, Protein translocase subunit SecG (COG1314): JSV96_03680 (UCC40556.1, 135 aa)
- SecY, Preprotein translocase subunit SecY (COG0201): JSV96_09790 (UCC41680.1, 460 aa)
- Srp, Signal recognition particle GTPase Srp/Ffh (COG0541): JSV96_10600 (UCC38285.1, 445 aa)
- FtsY, Signal recognition particle GTPase FtsY (COG0552): JSV96_13970 (UCC38905.1, 297 aa)
- YidC, Membrane protein insertase Oxa1/YidC/SpoIIIJ (COG0706): JSV96_08580 (UCC41457.1, 552 aa)
Not found in this genome: SecB (COG1952), Oxa1 (COG1422)
